CTP biosynthesis via de novo pathway in Corynebacterium frankenforstense DSM 45800

Class: Pyrimidine metabolism. Proteins placed by automatic annotation (unreviewed entries).

Sub-pathway: UDP from UMP (UMPK route)
Step 1 of 1: UMP kinase (EC 2.7.4.22). Genes: pyrH (CFRA_07410, A0A1L7CTD4)
  UMP + ATP = UDP + ADP [RHEA:24400]
